Organism: Brassica napus
Source: PlantRegMap
Method: promoter motif matches that lie in conserved elements or pass the FunTFBS conservation filter

Targets with a functional binding site (FunTFBS) (355):
BnaA01g01570D, BnaA01g01810D, BnaA01g04770D, BNAA01G06130D, BnaA01g14200D, BnaA01g20770D, BnaA01g21090D, BNAA01G25300D, BnaA01g29570D, BnaA02g01570D, BnaA02g06330D, BnaA02g14180D, BnaA02g17370D, BnaA02g20620D, BnaA02g26600D, BnaA02g29460D, BnaA02g31190D, BnaA02g33620D, BnaA03g01870D, BnaA03g02390D, BnaA03g02920D, BnaA03g07090D, BnaA03g12250D, BnaA03g13740D, BnaA03g16400D,
BnaA03g17740D, BnaA03g18950D, BnaA03g20740D, BnaA03g23950D, BnaA03g26150D, BnaA03g26400D, BnaA03g34420D, BnaA03g38740D, BnaA03g40270D, BnaA03g40770D, BnaA03g41770D, BnaA03g46480D, BnaA03g50800D, BnaA03g55480D, BnaA04g03520D, BnaA04g06670D, BnaA04g13490D, BnaA04g13860D, BnaA04g14690D, BnaA04g16660D, BnaA04g20960D, BnaA04g24420D, BnaA05g02750D, BnaA05g03820D, BnaA05g03830D,
BnaA05g05600D, BnaA05g07120D, BnaA05g08240D, BnaA05g09540D, BnaA05g10290D, BNAA05G13480D, BnaA05g13520D, BnaA05g13990D, BnaA05g15260D, BnaA05g22080D, BnaA05g27280D, BnaA05g32950D, BnaA05g33380D, BnaA05g33480D, BnaA05g34070D, BnaA05g35000D, BNAA05G35200D, BnaA05g36900D, BNAA06G02220D, BnaA06g05680D, BnaA06g07920D, BnaA06g10070D, BnaA06g14150D, BNAA06G14230D, BnaA06g14240D,
BnaA06g14600D, BnaA06g15090D, BnaA06g16600D, BnaA06g22360D, BnaA06g23230D, BnaA06g31940D, BnaA06g32210D, BnaA06g33950D, BnaA06g33960D, BnaA06g36230D, BnaA06g36240D, BnaA06g36940D, BnaA06g40230D, BnaA07g04630D, BnaA07g07890D, BnaA07g07900D, BnaA07g11730D, BnaA07g13270D, BnaA07g19970D, BnaA07g26220D, BnaA07g27570D, BnaA07g29030D, BnaA07g34610D, BnaA07g38100D, BnaA08g00100D,
BnaA08g00660D, BnaA08g00670D, BNAA08G01890D, BnaA08g05570D, BnaA08g08470D, BnaA08g11860D, BnaA08g13300D, BnaA08g23860D, BnaA08g28070D, BnaA08g28950D, BnaA09g00840D, BnaA09g01930D, BnaA09g05150D, BnaA09g06560D, BnaA09g09350D, BnaA09g11070D, BnaA09g15980D, BnaA09g16950D, BnaA09g17670D, BnaA09g18400D, BnaA09g22400D, BnaA09g22410D, BnaA09g23790D, BnaA09g25910D, BNAA09G26810D,
BnaA09g26820D, BnaA09g29080D, BnaA09g32910D, BnaA09g42220D, BnaA09g42300D, BnaA09g42810D, BnaA09g44550D, BnaA09g56400D, BnaA09g57200D, BnaA10g00540D, BnaA10g00550D, BnaA10g01420D, BnaA10g01430D, BnaA10g02200D, BnaA10g02840D, BnaA10g05180D, BnaA10g07100D, BnaA10g14860D, BnaA10g15690D, BnaA10g16060D, BnaA10g18250D, BnaA10g21240D, BnaA10g24040D, BnaA10g24150D, BnaA10g24260D,
BNAA10G25700D, BnaA10g27050D, BnaA10g27950D, BnaAnng01820D, BnaAnng02310D, BnaAnng03830D, BnaAnng09040D, BnaAnng12110D, BnaAnng13840D, BnaAnng16380D, BnaAnng22770D, BnaAnng23890D, BnaAnng24320D, BnaAnng27000D, BnaAnng27060D, BnaAnng28190D, BnaAnng36850D, BnaAnng39350D, BnaAnng39670D, BnaAnng39680D, BnaC01g01180D, BnaC01g02940D, BnaC01g04740D, BnaC01g07380D, BnaC01g12300D,
BnaC01g17900D, BnaC01g20360D, BnaC01g26020D, BnaC01g27860D, BnaC01g32190D, BnaC01g33690D, BnaC01g38230D, BnaC01g39810D, BnaC01g40800D, BnaC01g43050D, BnaC02g01870D, BnaC02g02700D, BnaC02g04620D, BnaC02g04660D, BnaC02g09210D, BnaC02g18790D, BnaC02g20460D, BnaC02g23570D, BnaC02g34840D, BnaC02g39760D, BnaC02g42360D, BNAC02G44430D, BnaC03g00280D, BnaC03g00660D, BnaC03g00670D,
BnaC03g02690D, BnaC03g03320D, BnaC03g04060D, BnaC03g09440D, BnaC03g10350D, BnaC03g10360D, BnaC03g12880D, BnaC03g15030D, BnaC03g19750D, BnaC03g19810D, BnaC03g21710D, BnaC03g24790D, BnaC03g30890D, BNAC03G38210D, BnaC03g38350D, BnaC03g39970D, BnaC03g45540D, BnaC03g50720D, BnaC03g51350D, BnaC03g58260D, BnaC03g62230D, BnaC03g66720D, BnaC03g68250D, BnaC03g70170D, BnaC03g70180D,
BnaC03g71230D, BnaC03g71240D, BnaC03g71250D, BnaC03g73230D, BnaC04g07920D, BnaC04g10920D, BNAC04G11120D, BnaC04g11760D, BnaC04g13850D, BnaC04g14990D, BnaC04g17710D, BnaC04g25920D, BnaC04g27320D, BnaC04g27740D, BnaC04g37930D, BnaC04g38030D, BnaC04g47510D, BNAC04G48220D, BnaC04g55770D, BnaC05g01920D, BnaC05g02110D, BnaC05g03320D, BnaC05g04730D, BNAC05G11690D, BnaC05g15510D,
BnaC05g15600D, BnaC05g15610D, BnaC05g19390D, BnaC05g22580D, BnaC05g23630D, BnaC05g25060D, BnaC05g28860D, BnaC05g30460D, BnaC05g35380D, BnaC05g35390D, BnaC05g41390D, BnaC05g46560D, BnaC05g47120D, BnaC05g47210D, BnaC05g48940D, BnaC05g49240D, BNAC06G08880D, BnaC06g09460D, BnaC06g14230D, BnaC06g19400D, BnaC06g20130D, BnaC06g25220D, BnaC06g28250D, BnaC06g29840D, BnaC06g32130D,
BnaC06g32860D, BnaC06g33230D, BnaC06g34220D, BnaC06g36340D, BnaC07g01380D, BnaC07g04140D, BnaC07g05170D, BnaC07g05180D, BnaC07g07680D, BnaC07g09820D, BnaC07g11450D, BnaC07g12130D, BnaC07g13720D, BnaC07g16800D, BnaC07g17680D, BnaC07g18550D, BnaC07g21980D, BnaC07g24180D, BnaC07g25110D, BnaC07g27630D, BnaC07g38750D, BnaC07g40180D, BNAC07G43060D, BnaC07g44660D, BnaC07g48280D,
BNAC07G48510D, BnaC08g00980D, BnaC08g07950D, BnaC08g09590D, BnaC08g25450D, BnaC08g30930D, BnaC08g33700D, BNAC08G35320D, BnaC08g37250D, BnaC08g37490D, BnaC08g38910D, BnaC08g42310D, BnaC08g44740D, BnaC09g01430D, BnaC09g09610D, BnaC09g14670D, BnaC09g14680D, BnaC09g17940D, BnaC09g37230D, BnaC09g37410D, BnaC09g37730D, BnaC09g42650D, BnaC09g44590D, BnaC09g47450D, BnaC09g47460D,
BNAC09G47710D, BnaC09g48660D, BnaC09g48880D, BnaC09g54210D, BnaC09g54570D, BnaCnng09450D, BnaCnng13700D, BnaCnng15830D, BnaCnng19100D, BnaCnng23070D, BnaCnng29400D, BnaCnng30770D, BnaCnng31900D, BnaCnng32690D, BnaCnng35300D, BnaCnng36360D, BNACNNG38790D, BnaCnng41510D, BnaCnng49030D, BnaCnng58670D, BnaCnng65000D, BnaCnng66390D, BnaCnng66640D, BnaCnng70600D, BnaCnng70760D,
BnaCnng70810D, BnaCnng74500D, BnaCnng75610D, BnaUnng01300D, BnaUnng04600D

Regulon: BnaC05g42130D targets
